# beta-Alanine metabolism - Metabacillus sediminis
KEGG pathway msee00410
Organism: Metabacillus sediminis (Prokaryotes > Bacteria > Bacilli > Metabacillus)
Projected from a reference pathway through KEGG orthologs, so not all of it need apply to this organism.
Only part of this genome's gene assignments is listed here.
Class: Metabolism > Metabolism of other amino acids

Reactions
* beta-Alanine <=> 3-Oxopropanoate. beta-Alanine + 2-Oxoglutarate <=> 3-Oxopropanoate + L-Glutamate (R00908, EC 2.6.1.19). Catalysed by 4-aminobutyrate aminotransferase / (S)-3-amino-2-methylpropionate transaminase / 5-aminovalerate transaminase: gabT (WCV65_11470).
* beta-Alanine => Pantothenate. ATP + (R)-Pantoate + beta-Alanine <=> AMP + Diphosphate + Pantothenate (R02473, EC 6.3.2.1). Catalysed by pantoate--beta-alanine ligase: panC (WCV65_12020).
* L-Aspartate => beta-Alanine. L-Aspartate <=> beta-Alanine + CO2 (R00489, EC 4.1.1.11). Catalysed by aspartate 1-decarboxylase: panD (WCV65_12015).
* 3-Aminopropanal => beta-Alanine. 3-Aminopropanal + NAD+ + H2O <=> beta-Alanine + NADH + H+ (R00904, EC 1.2.1.3). Catalysed by aldehyde dehydrogenase (NAD+): WCV65_02040, WCV65_05670.
* 4-Aminobutyraldehyde => 4-Aminobutanoate. 4-Aminobutyraldehyde + NAD+ + H2O <=> 4-Aminobutanoate + NADH + H+ (R02549, EC 1.2.1.3). Catalysed by aldehyde dehydrogenase (NAD+): WCV65_02040, WCV65_05670.
